L-leucine biosynthesis in Rhodobacter ferrooxidans

Class: Amino-acid biosynthesis. Proteins placed by automatic annotation (unreviewed entries).

Sub-pathway: L-leucine from 3-methyl-2-oxobutanoate
Step 1 of 4: 2-isopropylmalate synthase (EC 2.3.3.13). Genes: leuA (Rsw2DRAFT_1393, C8S015)
  3-methyl-2-oxobutanoate + acetyl-CoA + H2O = (2S)-2-isopropylmalate + CoA + H(+) [RHEA:21524]
Step 2 of 4: 3-isopropylmalate dehydratase (EC 4.2.1.33). Genes: leuC (Rsw2DRAFT_0128, C8RWF0), leuD (Rsw2DRAFT_0129, C8RWF1)
  (2R,3S)-3-isopropylmalate = (2S)-2-isopropylmalate [RHEA:32287]
Step 3 of 4: 3-isopropylmalate dehydrogenase (EC 1.1.1.85). Genes: leuB (Rsw2DRAFT_0134, C8RWF6)
  (2R,3S)-3-isopropylmalate + NAD(+) = 4-methyl-2-oxopentanoate + CO2 + NADH [RHEA:32271]
Step 4 of 4: branched-chain-amino-acid transaminase (EC 2.6.1.42). Genes: ilvE (Rsw2DRAFT_3271, C8S5E2)
  L-valine + 2-oxoglutarate = 3-methyl-2-oxobutanoate + L-glutamate [RHEA:24813]
  L-isoleucine + 2-oxoglutarate = (S)-3-methyl-2-oxopentanoate + L-glutamate [RHEA:24801]
  L-leucine + 2-oxoglutarate = 4-methyl-2-oxopentanoate + L-glutamate [RHEA:18321]
